Neurotrophin signaling pathway - Zalophus californianus (California sea lion)
KEGG pathway zca04722
Organism: Zalophus californianus (California sea lion) (Eukaryotes > Animals > Mammals > Carnivora)
Genes are placed on KEGG's reference pathway by orthology. The organism may not use every step.
Class: Organismal Systems > Nervous system

[Interactions and regulation (reference wiring, genes placed by orthology)]
  NGF activates NTRK1 and NGFR by binding.
  NTRK1 activates KIDINS220, SH2B2, SH2B3/SH2B1, SHC1 group (SHC1, SHC2, SHC3, SHC4) and IRS1 by phosphorylation.
  NTRK1 activates FRS2 and PLCG1/PLCG2.
  NTRK1 binds GRB2, ABL1 and MATK.
  FRS2 binds CRKL/CRK.
  CRKL/CRK binds RAPGEF1.
  RAPGEF1 activates RAP1A/RAP1B.
  RAP1A/RAP1B activates BRAF.
  BRAF activates MAP2K1/MAP2K2.
  MAP2K1/MAP2K2 activates MAPK1/MAPK3 by phosphorylation.
  MAPK1/MAPK3 activates RPS6KA2 group (RPS6KA2, RPS6KA6, RPS6KA3, RPS6KA1) and RPS6KA5 by phosphorylation.
  MAPK1/MAPK3 inhibits HRAS/KRAS/NRAS by phosphorylation.
  HRAS/KRAS/NRAS activates RAF1/BRAF and PIK3R3 group (PIK3R3, PIK3R2, PIK3R1, PIK3CB, PIK3CA, PIK3CD).
  HRAS/KRAS/NRAS indirectly activates MAP3K3.
  HRAS/KRAS/NRAS indirectly activates MAPK12 group (MAPK12, MAPK11, MAPK14, MAPK13) by phosphorylation.
  MAP3K3 activates MAP2K5 by phosphorylation.
  MAP2K5 activates MAPK7 by phosphorylation.
  MAPK7 activates RPS6KA2 group by phosphorylation.
  RPS6KA2 group activates ATF4 by phosphorylation.
  RPS6KA2 group inhibits HRAS/KRAS/NRAS by phosphorylation.
  ATF4 induces expression of BCL2.
  RAF1/BRAF activates MAP2K1/MAP2K2 by phosphorylation.
  MAPK12 group activates MAPKAPK2 by phosphorylation.
  MAPKAPK2 activates ATF4.
  PIK3R3 group activates AKT1/AKT3/AKT2 and PDPK1 via Phosphatidylinositol-3,4,5-trisphosphate.
  PDPK1 activates AKT1/AKT3/AKT2.
  AKT1/AKT3/AKT2 indirectly phosphorylates NFKBIB/NFKBIA/NFKBIE.
  AKT1/AKT3/AKT2 inhibits FOXO3, BAD and GSK3B by phosphorylation.
  FOXO3 induces expression of FASLG.
  NFKBIB/NFKBIA/NFKBIE dissociates from NFKB1/RELA.
  RPS6KA5 activates ATF4 by phosphorylation.
  KIDINS220 binds CRKL/CRK.
  SH2B3/SH2B1 binds GRB2.
  GRB2 binds SOS2/SOS1 and PTPN11/113934090 [PTPN11].
  PTPN11/113934090 [PTPN11] binds PIK3R3 group.
  SOS2/SOS1 activates HRAS/KRAS/NRAS.
  SH2B2 binds GRB2.
  IRS1 activates PIK3R3 group.
  SHC1 group binds GAB1 and GRB2.
  GAB1 binds PIK3R3 group.
  PLCG1/PLCG2 activates PRKCD via Diacylglycerol.
  PLCG1/PLCG2 activates CALM1 group (CALM1, CALML4, CALML6, CALML3, CALM3, CALM2, 113914077 [CALM], 113920384 [CALM], 113922505 [CALM], 113922995 [CALM], 113925822 [CALM], 113929195 [CALM], 113929739 [CALM], 118356210 [CALM]) via Calcium cation.
  CALM1 group activates CAMK2B group (CAMK2B, CAMK2G, CAMK2D, CAMK2A, CAMK4).
  CAMK2B group indirectly activates ATF4.
  PRKCD activates MAP2K1/MAP2K2.
  NGFR binds ARHGDIA/ARHGDIB/ARHGDIG, PRDM4, MAGED1, TRAF6, ZNF274, RIPK2, IRAK1 group (IRAK1, IRAK2, IRAK3, IRAK4) and SORT1.
  NGFR inhibits RHOA/113930801 [RHOA].
  NGFR activates CDC42 group (CDC42, 113908643 [CDC42], 113920047 [CDC42], 113931995 [CDC42], 113934992 [CDC42], 113936173 [CDC42], 113936412 [CDC42], 118356749 [CDC42]), RAC1/113919987 [RAC1] and BEX3.
  NGFR inhibits PIK3R3 group via N-Acylsphingosine.
  ARHGDIA/ARHGDIB/ARHGDIG activates RHOA/113930801 [RHOA].
  TRAF6 ubiquitinates ZNF274.
  TRAF6 activates MAPK8/MAPK10/MAPK9.
  MAPK8/MAPK10/MAPK9 activates JUN and TP53.
  TP53 activates BAX.
  BEX3 binds YWHAE/118357039 [YWHAE].
  RAC1/113919987 [RAC1] activates MAP3K1 and MAP3K5.
  MAP3K5 activates MAP2K7.
  MAP2K7 activates MAPK8/MAPK10/MAPK9.
  MAP3K1 activates MAP2K7.
  CDC42 group activates MAP3K1 and MAP3K5.
  BDNF activates NTRK2 and NGFR by binding.
  NTRK2 activates SH2B2, SH2B3/SH2B1, SHC1 group and IRS1 by phosphorylation.
  NTRK2 binds GRB2, ABL1 and MATK.
  NTRK2 activates PLCG1/PLCG2.
  NTF4 activates NTRK2 and NGFR by binding.
  NTF3 activates NTRK1, NTRK2, NTRK3 and NGFR by binding.
  NTRK3 activates SH2B2, SH2B3/SH2B1, SHC1 group and IRS1 by phosphorylation.
  NTRK3 binds GRB2, ABL1 and MATK.
  NTRK3 activates PLCG1/PLCG2.
  TP73 inhibits TP53.
  The complex of IRAK1 group + TRAF6 indirectly activates IKBKB.
  IKBKB phosphorylates NFKBIB/NFKBIA/NFKBIE.

[Genes]
  PIK3CB (113917022): phosphatidylinositol 4,5-bisphosphate 3-kinase catalytic subunit beta isoform isoform X1 [K00922; EC 2.7.1.153]
  PIK3CA (113918898): phosphatidylinositol 4,5-bisphosphate 3-kinase catalytic subunit alpha isoform [K00922; EC 2.7.1.153]
  PIK3CD (113924761): phosphatidylinositol 4,5-bisphosphate 3-kinase catalytic subunit delta isoform isoform X1 [K00922; EC 2.7.1.153]
  PLCG1 (113938304): LOW QUALITY PROTEIN: 1-phosphatidylinositol 4,5-bisphosphate phosphodiesterase gamma-1 [K01116; EC 3.1.4.11]
  BAD (113914539): bcl2-associated agonist of cell death [K02158]
  BAX (113935677): apoptosis regulator BAX isoform X1 [K02159]
  BCL2 (113912489): apoptosis regulator Bcl-2 isoform X1 [K02161]
  CALM1 (113908798): calmodulin-1 [K02183]
  CALML4 (113910547): LOW QUALITY PROTEIN: calmodulin-like protein 4 [K02183]
  113914077: calmodulin [K02183]
  CALML6 (113914445): calmodulin-like protein 6 [K02183]
  113920384: calmodulin [K02183]
  113922505: calmodulin [K02183]
  113922995: calmodulin [K02183]
  CALML3 (113923011): LOW QUALITY PROTEIN: calmodulin-like protein 3 [K02183]
  113925822: calmodulin [K02183]
  113929195: calmodulin [K02183]
  113929739: calmodulin [K02183]
  CALM3 (113936086): calmodulin-3 [K02183]
  CALM2 (113937538): calmodulin-2 [K02183]
  118356210: calmodulin [K02183]
  NFKB1 (113924266): nuclear factor NF-kappa-B p105 subunit isoform X1 [K02580]
  NFKBIB (113936110): NF-kappa-B inhibitor beta [K02581]
  NGF (113936078): beta-nerve growth factor [K02582]
  NGFR (113939072): tumor necrosis factor receptor superfamily member 16 [K02583]
  PIK3R3 (113911688): phosphatidylinositol 3-kinase regulatory subunit gamma isoform X1 [K02649]
  PIK3R2 (113917179): phosphatidylinositol 3-kinase regulatory subunit beta [K02649]
  PIK3R1 (113928897): phosphatidylinositol 3-kinase regulatory subunit alpha isoform X1 [K02649]
  HRAS (113914876): GTPase HRas isoform X1 [K02833]
  GSK3B (113918509): glycogen synthase kinase-3 beta isoform X1 [K03083; EC 2.7.11.26]
  SOS2 (113908972): son of sevenless homolog 2 isoform X1 [K03099]
  SOS1 (113937127): son of sevenless homolog 1 isoform X1 [K03099]
  TRAF6 (113913973): TNF receptor-associated factor 6 [K03175; EC 2.3.2.27]
  NTRK1 (113932722): high affinity nerve growth factor receptor isoform X1 [K03176; EC 2.7.10.1]
  RAP1A (113928623): ras-related protein Rap-1A isoform X1 [K04353]
  BDNF (113913517): brain-derived neurotrophic factor isoform X1 [K04355]
  NTF3 (113922563): neurotrophin-3 [K04356]
  NTRK2 (113934282): BDNF/NT-3 growth factors receptor isoform X1 [K04360; EC 2.7.10.1]
  GRB2 (113939579): growth factor receptor-bound protein 2 isoform X1 [K04364]
  BRAF (113911009): serine/threonine-protein kinase B-raf isoform X1 [K04365; EC 2.7.11.1]
  RAF1 (113916244): RAF proto-oncogene serine/threonine-protein kinase isoform X1 [K04366; EC 2.7.11.1]
  MAP2K1 (113908979): dual specificity mitogen-activated protein kinase kinase 1 isoform X1 [K04368; EC 2.7.12.2]
  MAP2K2 (113917006): dual specificity mitogen-activated protein kinase kinase 2 isoform X1 [K04369; EC 2.7.12.2]
  MAPK1 (113912320): mitogen-activated protein kinase 1 [K04371; EC 2.7.11.24]
  MAPK3 (113933258): mitogen-activated protein kinase 3 [K04371; EC 2.7.11.24]
  RPS6KA2 (113926397): ribosomal protein S6 kinase alpha-2 isoform X1 [K04373; EC 2.7.11.1]
  RPS6KA6 (113930435): ribosomal protein S6 kinase alpha-6 isoform X1 [K04373; EC 2.7.11.1]
  RPS6KA3 (113930606): ribosomal protein S6 kinase alpha-3 isoform X1 [K04373; EC 2.7.11.1]
  RPS6KA1 (113934797): ribosomal protein S6 kinase alpha-1 isoform X1 [K04373; EC 2.7.11.1]
  ATF4 (113921771): cyclic AMP-dependent transcription factor ATF-4 [K04374]
  FASLG (113931754): tumor necrosis factor ligand superfamily member 6 [K04389]
  113919987: Ras-related C3 botulinum toxin substrate 1 [K04392]
  RAC1 (113932378): ras-related C3 botulinum toxin substrate 1 [K04392]
  113908643: cell division control protein 42 [K04393]
  113920047: cell division control protein 42 [K04393]
  CDC42 (113929757): cell division control protein 42 homolog isoform X1 [K04393]
  113931995: cell division control protein 42 [K04393]
  113934992: cell division control protein 42 [K04393]
  113936173: cell division control protein 42 [K04393]
  113936412: cell division control protein 42 [K04393]
  118356749: cell division control protein 42 [K04393]
  MAP3K1 (113929708): mitogen-activated protein kinase kinase kinase 1 isoform X1 [K04416; EC 2.7.11.25]
  MAP3K3 (113939885): mitogen-activated protein kinase kinase kinase 3 isoform X1 [K04421; EC 2.7.11.25]
  MAP3K5 (113927218): mitogen-activated protein kinase kinase kinase 5 isoform X1 [K04426; EC 2.7.11.25]
  MAP2K7 (113917379): dual specificity mitogen-activated protein kinase kinase 7 isoform X1 [K04431; EC 2.7.12.2]
  CRKL (113912750): crk-like protein [K04438]
  CRK (113939500): adapter molecule crk isoform X1 [K04438]
  MAPK8 (113922602): mitogen-activated protein kinase 8 isoform X1 [K04440; EC 2.7.11.24]
  MAPK10 (113925863): mitogen-activated protein kinase 10 isoform X1 [K04440; EC 2.7.11.24]
  MAPK9 (113928769): mitogen-activated protein kinase 9 isoform X1 [K04440; EC 2.7.11.24]
  MAPK12 (113921975): mitogen-activated protein kinase 12 isoform X1 [K04441; EC 2.7.11.24]
  MAPK11 (113923113): mitogen-activated protein kinase 11 isoform X1 [K04441; EC 2.7.11.24]
  MAPK14 (113926549): mitogen-activated protein kinase 14 isoform X1 [K04441; EC 2.7.11.24]
  MAPK13 (113927499): mitogen-activated protein kinase 13 isoform X1 [K04441; EC 2.7.11.24]
  MAPKAPK2 (113932093): MAP kinase-activated protein kinase 2 isoform X1 [K04443; EC 2.7.11.1]
  RPS6KA5 (113909878): ribosomal protein S6 kinase alpha-5 isoform X1 [K04445; EC 2.7.11.1]
  JUN (113939569): transcription factor AP-1 [K04448]
  TP53 (113939587): cellular tumor antigen p53 isoform X1 [K04451]
  AKT1 (113910017): RAC-alpha serine/threonine-protein kinase isoform X1 [K04456; EC 2.7.11.1]
  AKT3 (113932035): RAC-gamma serine/threonine-protein kinase isoform X1 [K04456; EC 2.7.11.1]
  AKT2 (113935537): RAC-beta serine/threonine-protein kinase isoform X1 [K04456; EC 2.7.11.1]
  MAP2K5 (113909636): dual specificity mitogen-activated protein kinase kinase 5 isoform X1 [K04463; EC 2.7.12.2]
  MAPK7 (113908317): mitogen-activated protein kinase 7 [K04464; EC 2.7.11.24]
  PSEN1 (113908939): presenilin-1 isoform X1 [K04505; EC 3.4.23.-]
  RHOA (113916294): transforming protein RhoA [K04513]
  113930801: Ras homolog gene family, member A [K04513]
  CAMK2B (113911484): calcium/calmodulin-dependent protein kinase type II subunit beta isoform X1 [K04515; EC 2.7.11.17]
  CAMK2G (113921368): calcium/calmodulin-dependent protein kinase type II subunit gamma isoform X1 [K04515; EC 2.7.11.17]
  CAMK2D (113925843): calcium/calmodulin-dependent protein kinase type II subunit delta isoform X1 [K04515; EC 2.7.11.17]
  CAMK2A (113929050): calcium/calmodulin-dependent protein kinase type II subunit alpha isoform X1 [K04515; EC 2.7.11.17]
  PSEN2 (113933533): presenilin-2 isoform X1 [K04522; EC 3.4.23.-]
  IRAK1 (113931272): interleukin-1 receptor-associated kinase 1 isoform X1 [K04730; EC 2.7.11.1]
  IRAK2 (113917779): interleukin-1 receptor-associated kinase-like 2 isoform X1 [K04731; EC 2.7.11.1]
  IRAK3 (113921798): interleukin-1 receptor-associated kinase 3 [K04732; EC 2.7.11.1]
  IRAK4 (113922141): interleukin-1 receptor-associated kinase 4 isoform X1 [K04733; EC 2.7.11.1]
  NFKBIA (113910226): NF-kappa-B inhibitor alpha isoform X1 [K04734]
  RELA (113914948): transcription factor p65 [K04735]
  NTRK3 (113909410): NT-3 growth factor receptor isoform X1 [K05101; EC 2.7.10.1]
  PLCG2 (113936075): 1-phosphatidylinositol 4,5-bisphosphate phosphodiesterase gamma-2 [K05859; EC 3.1.4.11]
  CAMK4 (113929737): calcium/calmodulin-dependent protein kinase type IV isoform X1 [K05869; EC 2.7.11.17]
  NFKBIE (113927640): NF-kappa-B inhibitor epsilon [K05872]
  PRKCD (113918529): protein kinase C delta type isoform X1 [K06068; EC 2.7.11.13]
  PDPK1 (113933750): 3-phosphoinositide-dependent protein kinase 1 [K06276; EC 2.7.11.1]
  RAPGEF1 (113935084): LOW QUALITY PROTEIN: rap guanine nucleotide exchange factor 1 [K06277]
  SHC1 (113933024): SHC-transforming protein 1 isoform X1 [K06279]
  ABL1 (113934229): tyrosine-protein kinase ABL1 isoform X1 [K06619; EC 2.7.10.2]
  YWHAE (113939501): 14-3-3 protein epsilon [K06630]
  118357039: 14-3-3 protein epsilon [K06630]
  SH2B2 (113933128): SH2B adapter protein 2 isoform X1 [K07193]
  IKBKB (113924180): LOW QUALITY PROTEIN: inhibitor of nuclear factor kappa-B kinase subunit beta [K07209; EC 2.7.11.10]
  PTPN11 (113912429): tyrosine-protein phosphatase non-receptor type 11 isoform X1 [K07293; EC 3.1.3.48]
  113934090: LOW QUALITY PROTEIN: tyrosine-protein phosphatase non-receptor type 11-like [K07293; EC 3.1.3.48]
  KRAS (113921792): GTPase KRas isoform X1 [K07827]
  NRAS (113931879): GTPase NRas [K07828]
  RAP1B (113921540): ras-related protein Rap-1b [K07836]
  RIPK2 (113909698): receptor-interacting serine/threonine-protein kinase 2 isoform X1 [K08846; EC 2.7.11.1]
  MATK (113917429): megakaryocyte-associated tyrosine-protein kinase [K08888; EC 2.7.10.2]
  FOXO3 (113926366): forkhead box protein O3 [K09408]
  GAB1 (113924315): GRB2-associated-binding protein 1 isoform X1 [K09593]
  TP73 (113911741): tumor protein p73 isoform X3 [K10148]
  SORT1 (113909905): sortilin isoform X1 [K12388]
  NTF4 (113936418): neurotrophin-4 [K12457]
  ZNF274 (113936452): zinc finger protein 274 [K12458]
  SH2B3 (113912474): SH2B adaptor protein 1/3 [K12459]
  SH2B1 (113933139): SH2B adaptor protein 1/3 [K12459]
  KIDINS220 (113937033): ankyrin repeat-rich membrane spanning protein [K12460]
  FRS2 (113921342): fibroblast growth factor receptor substrate 2 [K12461]
  ARHGDIA (113908167): Rho GDP-dissociation inhibitor [K12462]
  ARHGDIB (113922876): Rho GDP-dissociation inhibitor [K12462]
  ARHGDIG (113932120): Rho GDP-dissociation inhibitor [K12462]
  PRDM4 (113922682): PR domain zinc finger protein 4 [K12463; EC 2.1.1.-]
  MAGED1 (113930227): melanoma-associated antigen D1 [K12464]
  BEX3 (113930748): protein BEX3 [K12465]
  IRS1 (113920032): insulin receptor substrate 1 [K16172]
  SHC2 (113917867): SHC-transforming protein 2 isoform X1 [K17447]
  SHC3 (113935041): SHC-transforming protein 3 isoform X1 [K17448]
  SHC4 (113909494): SHC-transforming protein 4 isoform X1 [K17449]
